Iron-sulfur cluster biosynthesis in Polynucleobacter wuianus

Class: Cofactor biosynthesis. Proteins placed by automatic annotation (unreviewed entries).

Member: cysteine desulfurase (EC 2.8.1.7). Genes: iscS (A8O14_02350, A0A191UDE7)
  (sulfur carrier)-H + L-cysteine = (sulfur carrier)-SH + L-alanine [RHEA:43892]
